IAA biosynthesis II

Organism: Saccharum spontaneum
Source: Plant Reactome R-SSP-1119580; GO: indoleacetic acid conjugate metabolic process (GO:0033473)

Inferred computationally, by protein orthology, from the curated rice pathway; names of forms and residue numbers follow that pathway's proteins.

Parent pathway: Hormone signaling, transport, and metabolism

Steps (the source gives no order):

Reaction 1: indole-3-acetyl-ala+H2O->indole-3-acetate+L-alanine
indole-3-acetyl-ala + H2O → IAA + L-Ala
Compartment: cytosol
Catalysed by: IAA-amino acid hydrolase, hydrolase activity, acting on carbon-nitrogen (but not peptide) bonds, in linear amides (EC 3.5.1)
Where:
  indole-3-acetyl-ala = N-(indole-3-acetyl)-L-alanine
  IAA = indole-3-acetic acid
  L-Ala = L-alanine zwitterion
  IAA-amino acid hydrolase = any of Homologues of IAA-amino acid hydrolase ILR1-like 1, Sspon.01G0032000-2B, Sspon.08G0003000-2B, Homologues of IAA-amino acid hydrolase ILR1-like 7
  Homologues of IAA-amino acid hydrolase ILR1-like 1 = any of Sspon.03G0013200-2B, Sspon.03G0013200-1A
  Homologues of IAA-amino acid hydrolase ILR1-like 7 = any of Sspon.02G0021350-1A, Sspon.02G0021350-3C, Sspon.02G0021350-2B, Sspon.07G0020010-2B

Reaction 2: indole-3-acetyl-leu+H2O->indole-3-acetate+L-leucine
indole-3-acetyl-leu + H2O → L-Leu + IAA
Compartment: cytosol
Where:
  indole-3-acetyl-leu = N-(indole-3-acetyl)-L-leucine
  L-Leu = L-leucine zwitterion

Members (8): Sspon.01G0032000-2B, Sspon.02G0021350-1A, Sspon.02G0021350-2B, Sspon.02G0021350-3C, Sspon.03G0013200-1A, Sspon.03G0013200-2B, Sspon.07G0020010-2B, Sspon.08G0003000-2B